Organism: Glycine max
Source: MapMan bin assignment (MapMan store resource 533)

Genes assigned to this bin (6):
LOC100301880 LOC100499755 LOC100786784 LOC100790410 LOC100797185 LOC100806011

MapMan bin: Cell division > mitochondrion/peroxisome binary fission > peroxisome fission > peroxisomal fission factor (PEX11)
Identifier: 13.6.6.1
Parent bin: Cell division > mitochondrion/peroxisome binary fission > peroxisome fission
